Cell wall organisation > hemicellulose > arabinogalactan > biosynthesis
Oryza brachyantha, MapMan bin assignment (PLAZA 5.0)

Identifier: 21.2.5.1
Parent bin: Cell wall organisation > hemicellulose > arabinogalactan
Child terms with annotated genes: Cell wall organisation > hemicellulose > arabinogalactan > biosynthesis > beta-1,3-galactosyltransferase (9); Cell wall organisation > hemicellulose > arabinogalactan > biosynthesis > beta-1,6-galactosyltransferase (2); Cell wall organisation > hemicellulose > arabinogalactan > biosynthesis > beta-1,3-arabinofuranosyltransferase (RAY) (1)

Cell wall organisation > hemicellulose > arabinogalactan > biosynthesis > beta-1,3-galactosyltransferase (9):
OB01G47920 OB02G14150 OB06G13430 LOC102700774 LOC102713905 LOC102712544 LOC102718724 OB08G11360 LOC102707897

Cell wall organisation > hemicellulose > arabinogalactan > biosynthesis > beta-1,6-galactosyltransferase (2):
OB04G25240, OB12G13060

Cell wall organisation > hemicellulose > arabinogalactan > biosynthesis > beta-1,3-arabinofuranosyltransferase (RAY) (1):
OB05G30140
